One subsystem of AGORA2 Paeniclostridium sordellii R32462, a genome-scale metabolic model of Paeniclostridium sordellii R32462, version 2.01: 3 reactions and 1 gene.
Reactions are grouped by the subsystem they have in other AGORA2 strains.

1. a-galactosidase (melibiose), EC 3.2.1.22
   H2O + Melibiose => D-Galactose + D-glucose  (cytoplasm)
   Genes: Paeniclostridium_sordellii_R32462__.RAST.CDS.1704
   MetaNetX MNXR93706

2. a-galactosidase (stachyose), EC 3.2.1.22
   H2O + Stachyose <=> D-Galactose + Raffinose  (cytoplasm)
   Genes: Paeniclostridium_sordellii_R32462__.RAST.CDS.1704
   MetaNetX MNXR35877

3. Raffinose galactohydrolase, EC 3.2.1.22
   H2O + Raffinose => D-Galactose + Sucrose  (cytoplasm)
   Genes: Paeniclostridium_sordellii_R32462__.RAST.CDS.1704
   MetaNetX MNXR32322

Subsystem: Plant polysaccharide degradation